Caffeine metabolism in Bacteroides dorei CL02T00C15
Subsystem of AGORA2 Bacteroides dorei CL02T00C15, a genome-scale metabolic model of Bacteroides dorei CL02T00C15, version 2.01. It holds 5 reactions and 2 genes.

- Water + O2 + Paraxanthine → 1,7-Dimethyluric acid + Hydrogen peroxide in the cytosol. 1,7-dimethylxanthine:oxygen oxidoreductase, encoded by nrdD [WP_005846490.1].
- 1-Methylxanthine + Water + O2 → 1-Methyluric acid + Hydrogen peroxide in the cytosol. 1-methylxanthine:oxygen oxidoreductase, encoded by nrdD [WP_005846490.1].
- 3,7-Dimethylxanthine + Water + O2 → 3,7-Dimethyluric acid + Hydrogen peroxide in the cytosol. 3,7-dimethylxanthine:oxygen oxidoreductase, encoded by nrdD [WP_005846490.1].
- trans-caffeate + proton ⇌ 3,4-Dihydroxystyrene + Carbon dioxide in the cytosol. Caffeate carboxy-lyase, encoded by GKD17_RS04620 [WP_007837060.1].
- 7-Methylxanthine + Water + O2 → 7-Methyluric acid + Hydrogen peroxide in the cytosol. 7-methylxanthine:oxygen oxidoreductase, encoded by nrdD [WP_005846490.1].

Genes: nrdD, GKD17_RS04620